# Solute transport > channels

Organism: Elaeis guineensis
Source: MapMan bin assignment (PLAZA 5.0)

Solute transport > channels > MIP family (33):
- p5.00_sc00001_p0186
- p5.00_sc00001_p0441
- p5.00_sc00002_p0028
- p5.00_sc00002_p0209
- p5.00_sc00002_p0286
- p5.00_sc00003_p0085
- p5.00_sc00014_p0095
- p5.00_sc00016_p0202
- p5.00_sc00017_p0171
- p5.00_sc00023_p0070
- p5.00_sc00035_p0073
- p5.00_sc00049_p0006
- p5.00_sc00069_p0131
- p5.00_sc00071_p0108
- p5.00_sc00075_p0078
- p5.00_sc00088_p0038
- p5.00_sc00097_p0011
- p5.00_sc00134_p0097
- p5.00_sc00135_p0034
- p5.00_sc00150_p0033
- p5.00_sc00166_p0011
- p5.00_sc00166_p0012
- p5.00_sc00205_p0015
- p5.00_sc00205_p0016
- p5.00_sc00210_p0016
- p5.00_sc00264_p0013
- p5.00_sc00275_p0001
- p5.00_sc00281_p0004
- p5.00_sc00287_p0004
- p5.00_sc00494_p0003
- p5.00_sc02253_p0001
- p5.00_sc13399_p0001
- p5.00_sc16422_p0001

Solute transport > channels > anion channel (SLAC) (8):
p5.00_sc00001_p0361 p5.00_sc00001_p0580 p5.00_sc00008_p0077 p5.00_sc00016_p0073 p5.00_sc00018_p0054 p5.00_sc00050_p0090 p5.00_sc00059_p0150 p5.00_sc00438_p0005

Solute transport > channels > anion channel (QUAC/ALMT) (9):
p5.00_sc00001_p0357, p5.00_sc00002_p0107, p5.00_sc00004_p0405, p5.00_sc00016_p0162, p5.00_sc00024_p0042, p5.00_sc00043_p0017, p5.00_sc00059_p0155, p5.00_sc00182_p0019, p5.00_sc00364_p0005

Solute transport > channels > copper cation channel (COPT) (6):
p5.00_sc00245_p0019, p5.00_sc00055_p0087, p5.00_sc00084_p0096, p5.00_sc00087_p0006, p5.00_sc14646_p0001, p5.00_sc00087_p0007

Solute transport > channels > magnesium cation transporter (MMgT) (2):
- p5.00_sc00010_p0019
- p5.00_sc00025_p0196

Solute transport > channels > calcium-dependent anion channel (Ca-ClC) (1):
p5.00_sc00028_p0102

Solute transport > channels > MCU calcium uniporter complex (6):
p5.00_sc00003_p0370 p5.00_sc00005_p0021 p5.00_sc00015_p0092 p5.00_sc00187_p0014 p5.00_sc00236_p0008 p5.00_sc00449_p0004

Solute transport > channels > fluoride anion export channel (FEX) (2):
- p5.00_sc00271_p0026
- p5.00_sc00271_p0028

Solute transport > channels > mechanosensitive ion channel (Piezo) (4):
- p5.00_sc00173_p0010
- p5.00_sc00173_p0011
- p5.00_sc00173_p0012
- p5.00_sc00173_p0013

Solute transport > channels > VIC superfamily (38):
p5.00_sc00001_p0243 p5.00_sc00001_p0312 p5.00_sc00004_p0307 p5.00_sc00005_p0173 p5.00_sc00005_p0175 p5.00_sc00005_p0176 p5.00_sc00006_p0198 p5.00_sc00008_p0024 p5.00_sc00018_p0267 p5.00_sc00019_p0140 p5.00_sc00026_p0070 p5.00_sc00039_p0028 p5.00_sc00042_p0038 p5.00_sc00045_p0145 p5.00_sc00045_p0169 p5.00_sc00050_p0049 p5.00_sc00051_p0026 p5.00_sc00060_p0066 p5.00_sc00065_p0064 p5.00_sc00116_p0061 p5.00_sc00118_p0033 p5.00_sc00145_p0026 p5.00_sc00145_p0027 p5.00_sc00146_p0022 p5.00_sc00146_p0023
p5.00_sc00151_p0012 p5.00_sc00154_p0029 p5.00_sc00154_p0030 p5.00_sc00204_p0019 p5.00_sc00205_p0034 p5.00_sc00215_p0014 p5.00_sc00227_p0032 p5.00_sc00250_p0002 p5.00_sc00309_p0012 p5.00_sc00377_p0001 p5.00_sc00377_p0002 p5.00_sc06072_p0001 p5.00_sc17037_p0001

Solute transport > channels > CorA family (26):
- p5.00_sc00010_p0083
- p5.00_sc00044_p0012
- p5.00_sc00043_p0079
- p5.00_sc00043_p0077
- p5.00_sc00010_p0068
- p5.00_sc00043_p0078
- p5.00_sc00061_p0054
- p5.00_sc00264_p0018
- p5.00_sc00167_p0045
- p5.00_sc00044_p0013
- p5.00_sc00306_p0011
- p5.00_sc00074_p0038
- p5.00_sc00044_p0014
- p5.00_sc00127_p0059
- p5.00_sc00072_p0045
- p5.00_sc00030_p0052
- p5.00_sc00275_p0011
- p5.00_sc00008_p0304
- p5.00_sc00208_p0015
- p5.00_sc00272_p0008
- p5.00_sc00079_p0030
- p5.00_sc00145_p0014
- p5.00_sc00010_p0084
- p5.00_sc00150_p0034
- p5.00_sc00145_p0015
- p5.00_sc00136_p0015

Solute transport > channels > AMT family (10):
p5.00_sc00003_p0202, p5.00_sc00004_p0006, p5.00_sc00045_p0199, p5.00_sc00170_p0017, p5.00_sc00071_p0039, p5.00_sc00013_p0213, p5.00_sc00003_p0203, p5.00_sc08514_p0001, p5.00_sc00685_p0001, p5.00_sc00083_p0043

Solute transport > channels > mechanosensitive ion channel (MSL) (7):
- p5.00_sc00081_p0010
- p5.00_sc00129_p0034
- p5.00_sc00100_p0017
- p5.00_sc00016_p0020
- p5.00_sc00047_p0023
- p5.00_sc00048_p0072
- p5.00_sc00090_p0021

Solute transport > channels > mechanosensitive cation channel (MCA) (3):
- p5.00_sc00014_p0084
- p5.00_sc00075_p0092
- p5.00_sc00002_p0019

Solute transport > channels > calcium-permeable channel (OSCA) (11):
- p5.00_sc00008_p0018
- p5.00_sc00029_p0074
- p5.00_sc00029_p0075
- p5.00_sc00048_p0050
- p5.00_sc00075_p0040
- p5.00_sc00118_p0006
- p5.00_sc00123_p0018
- p5.00_sc00123_p0019
- p5.00_sc00204_p0014
- p5.00_sc00235_p0004
- p5.00_sc00540_p0002

Solute transport > channels > chloride anion channel (VCCN) (1):
- p5.00_sc00385_p0012

Solute transport > channels > ligand-gated cation channel (GLR) (21):
- p5.00_sc00004_p0089
- p5.00_sc00042_p0050
- p5.00_sc00168_p0027
- p5.00_sc00262_p0012
- p5.00_sc00042_p0055
- p5.00_sc00042_p0054
- p5.00_sc00050_p0015
- p5.00_sc00515_p0006
- p5.00_sc00962_p0001
- p5.00_sc00042_p0053
- p5.00_sc00042_p0049
- p5.00_sc03152_p0002
- p5.00_sc00050_p0016
- p5.00_sc00042_p0052
- p5.00_sc00962_p0002
- p5.00_sc00038_p0069
- p5.00_sc00042_p0051
- p5.00_sc00014_p0240
- p5.00_sc00168_p0026
- p5.00_sc00262_p0011
- p5.00_sc00050_p0017

Identifier: 24.3
Parent bin: Solute transport
Child terms with annotated genes: Solute transport > channels > MIP family (33); Solute transport > channels > anion channel (SLAC) (8); Solute transport > channels > anion channel (QUAC/ALMT) (9); Solute transport > channels > copper cation channel (COPT) (6); Solute transport > channels > magnesium cation transporter (MMgT) (2); Solute transport > channels > calcium-dependent anion channel (Ca-ClC) (1); Solute transport > channels > MCU calcium uniporter complex (6); Solute transport > channels > fluoride anion export channel (FEX) (2); Solute transport > channels > mechanosensitive ion channel (Piezo) (4); Solute transport > channels > VIC superfamily (38); Solute transport > channels > CorA family (26); Solute transport > channels > AMT family (10); Solute transport > channels > mechanosensitive ion channel (MSL) (7); Solute transport > channels > mechanosensitive cation channel (MCA) (3); Solute transport > channels > calcium-permeable channel (OSCA) (11); Solute transport > channels > chloride anion channel (VCCN) (1); Solute transport > channels > ligand-gated cation channel (GLR) (21)
